Pathway: Riboflavin metabolism - Cryptococcus tetragattii
KEGG pathway cteg00740
Organism: Cryptococcus tetragattii (Eukaryotes > Fungi > Basidiomycetes > Tremellomycetes)
Projected from a reference pathway through KEGG orthologs, so not all of it need apply to this organism.
Class: Metabolism > Metabolism of cofactors and vitamins

Riboflavin biosynthesis, fungi, GTP => riboflavin/FMN/FAD (module M00911, partly present):
(1) GTP => 2,5-Diamino-6-(5-phospho-D-ribosylamino)pyrimidin-4(3H)-one. GTP + 4 H2O <=> Formate + 2,5-Diamino-6-(5-phospho-D-ribosylamino)pyrimidin-4(3H)-one + 2 Orthophosphate (R00425, EC 3.5.4.25). Catalysed by GTP cyclohydrolase II: I308_101156 (91988014).
(2) 2,5-Diamino-6-(5-phospho-D-ribosylamino)pyrimidin-4(3H)-one => 2,5-Diamino-6-(5-phospho-D-ribitylamino)pyrimidin-4(3H)-one. 2,5-Diamino-6-(5-phospho-D-ribosylamino)pyrimidin-4(3H)-one + NADH + H+ <=> 2,5-Diamino-6-(5-phospho-D-ribitylamino)pyrimidin-4(3H)-one + NAD+ (R09375, EC 1.1.1.302). Catalysed by 2,5-diamino-6-(ribosylamino)-4(3H)-pyrimidinone 5'-phosphate reductase: I308_101090 (91987948). Alternatively: 2,5-Diamino-6-(5-phospho-D-ribosylamino)pyrimidin-4(3H)-one + NADPH + H+ <=> 2,5-Diamino-6-(5-phospho-D-ribitylamino)pyrimidin-4(3H)-one + NADP+ (R09376, EC 1.1.1.302). Catalysed by 2,5-diamino-6-(ribosylamino)-4(3H)-pyrimidinone 5'-phosphate reductase: I308_101090.
(3) 2,5-Diamino-6-(5-phospho-D-ribitylamino)pyrimidin-4(3H)-one => 5-Amino-6-(5'-phospho-D-ribitylamino)uracil. Reaction R09377. No gene is listed for this step.
(4) 5-Amino-6-(5'-phospho-D-ribitylamino)uracil => 5-Amino-6-(1-D-ribitylamino)uracil. Reaction R07280. No gene is listed for this step.
(5) New starting compound: D-Ribulose 5-phosphate => L-3,4-Dihydroxybutan-2-one 4-phosphate. D-Ribulose 5-phosphate <=> L-3,4-Dihydroxybutan-2-one 4-phosphate + Formate (R07281, EC 4.1.99.12). Catalysed by 3,4-dihydroxy 2-butanone 4-phosphate synthase: I308_103475 (91990331).
(6) 5-Amino-6-(1-D-ribitylamino)uracil + L-3,4-Dihydroxybutan-2-one 4-phosphate => 6,7-Dimethyl-8-(D-ribityl)lumazine. 5-Amino-6-(1-D-ribitylamino)uracil + L-3,4-Dihydroxybutan-2-one 4-phosphate <=> 6,7-Dimethyl-8-(D-ribityl)lumazine + 2 H2O + Orthophosphate (R04457, EC 2.5.1.78). Catalysed by 6,7-dimethyl-8-ribityllumazine synthase: I308_103738 (91990594).
(7) 6,7-Dimethyl-8-(D-ribityl)lumazine => Riboflavin. 2 6,7-Dimethyl-8-(D-ribityl)lumazine <=> Riboflavin + 5-Amino-6-(1-D-ribitylamino)uracil (R00066, EC 2.5.1.9). Catalysed by riboflavin synthase: I308_102303 (91989161).
(8) Riboflavin => FMN. ATP + Riboflavin <=> ADP + FMN (R00549, EC 2.7.1.26). Catalysed by riboflavin kinase: I308_102272 (91989130).
(9) FMN => FAD. Reaction R00161. No gene is listed for this step.

Further reactions:
* FMN => Riboflavin. FMN + H2O <=> Riboflavin + Orthophosphate (R00548, EC 3.1.3.2). Catalysed by low molecular weight phosphotyrosine protein phosphatase: I308_101420 (91988278).
* Dimethylallyl phosphate + Reduced FMN => Prenylated FMNH2. Dimethylallyl phosphate + Reduced FMN <=> Prenylated FMNH2 + Orthophosphate (R11225, EC 2.5.1.129). Catalysed by flavin prenyltransferase: I308_104424 (91991280).
* Dimethylallyl diphosphate => Dimethylallyl phosphate. Dimethylallyl diphosphate + H2O <=> Dimethylallyl phosphate + Orthophosphate (R12896, EC 3.6.1.-). Catalysed by ADP-ribose diphosphatase: I308_102282 (91989140).
